capsanthin and capsorubin biosynthesis in Chlorella ohadii
Subsystem of Chlorella Ohadii GEM (fayazsoleymani/c_ohadii_GEM), a genome-scale metabolic model of Chlorella ohadii. It holds 3 reactions and 2 genes.
The model file names no subsystems; reactions are grouped by the subsystem or pathway that their identifiers have in BiGG, VMH, KEGG or MetaCyc, so a group may be only a fragment of its pathway.

- antheraxanthin [chloroplast] + 2 H+ [chloroplast] + oxygen [chloroplast] + 2 Reduced-ferredoxins [chloroplast] + 0.000178464 prot_KAI7839639.1 [0] -> violaxanthin [chloroplast] + H2O [chloroplast] + 2 Oxidized-ferredoxins [chloroplast]. antheraxanthin epoxidase, encoded by KAI7846026.1.
- violaxanthin [cytoplasm] + 0.000145701 prot_KAI7840072.1 [0] -> capsorubin [cytoplasm]. capsorubin synthase (EC 5.3.99.8), encoded by KAI7844238.1.
- antheraxanthin [cytoplasm] + 0.000154639 prot_KAI7840072.1 [0] -> capsanthin [cytoplasm]. capsanthin synthase (EC 5.3.99.8), encoded by KAI7844238.1.